Organism: Brunnivagina elsteri CCALA 953. Proteins placed by automatic annotation (unreviewed entries).

Sub-pathway: 1,4-dihydroxy-2-naphthoate from chorismate
Step 2 of 7: 2-succinyl-5-enolpyruvyl-6-hydroxy-3-cyclohexene-1-carboxylic-acid synthase (EC 2.2.1.9). Genes: menD (CK510_14385, A0A2A2TI01)
  isochorismate + 2-oxoglutarate + H(+) = 5-enolpyruvoyl-6-hydroxy-2-succinyl-cyclohex-3-ene-1-carboxylate + CO2 [RHEA:25593]
Step 3 of 7: 2-succinyl-6-hydroxy-2,4-cyclohexadiene-1-carboxylate synthase (EC 4.2.99.20). Genes: menH (CK510_21135, A0A2A2TE74)
  5-enolpyruvoyl-6-hydroxy-2-succinyl-cyclohex-3-ene-1-carboxylate = (1R,6R)-6-hydroxy-2-succinyl-cyclohexa-2,4-diene-1-carboxylate + pyruvate [RHEA:25597]
Step 4 of 7: o-succinylbenzoate synthase (EC 4.2.1.113). Genes: menC (CK510_02775, A0A2A2TPB3)
  (1R,6R)-6-hydroxy-2-succinyl-cyclohexa-2,4-diene-1-carboxylate = 2-succinylbenzoate + H2O [RHEA:10196]
Step 6 of 7: 1,4-dihydroxy-2-naphthoyl-CoA synthase (EC 4.1.3.36). Genes: menB (CK510_14395, A0A2A2THY8)
  2-succinylbenzoyl-CoA + H(+) = 1,4-dihydroxy-2-naphthoyl-CoA + H2O [RHEA:26562]
Step 7 of 7: 1,4-dihydroxy-2-naphthoyl-CoA hydrolase (EC 3.1.2.28). Genes: CK510_02765 (A0A2A2TP96)
  1,4-dihydroxy-2-naphthoyl-CoA + H2O = 1,4-dihydroxy-2-naphthoate + CoA + H(+) [RHEA:26309]

Pathway: 1,4-dihydroxy-2-naphthoate biosynthesis (quinol/quinone metabolism) in Brunnivagina elsteri CCALA 953.
